Vancomycin resistance - Maridesulfovibrio hydrothermalis
KEGG pathway dhy01502
Organism: Maridesulfovibrio hydrothermalis (Prokaryotes > Bacteria > Thermodesulfobacteriota > Maridesulfovibrio)
Derived from the reference map by orthology, which does not show that the pathway is active here.
Only part of this genome's gene assignments is listed here.
Class: Human Diseases > Drug resistance: antimicrobial

## Genes
* mraY (DESAM_20207): phospho-N-acetylmuramoyl-pentapeptide transferase [K01000; EC 2.7.8.13]
* alr (DESAM_21342): Alanine racemase [K01775; EC 5.1.1.1]
* ddl (DESAM_21658): D-alanine--D-alanine ligase [K01921; EC 6.3.2.4]
* DESAM_20206: UDP-N-acetylmuramoyl-tripeptide--D-alanyl-D-alanine ligase [K01929; EC 6.3.2.10]
* murG (DESAM_20210): UDP-N-acetylglucosamine--N-acetylmuramyl-(pentapeptide) pyrophosphoryl-undecaprenol N-acetylglucosamine transferase [K02563; EC 2.4.1.227]
* vanX (DESAM_23199): D-alanyl-D-alanine dipeptidase [K08641; EC 3.4.13.22]
